DNA replication in Cellulomonas gelida

Class: Genetic information processing. Proteins placed by automatic annotation (unreviewed entries).

Member: ribonucleoside-diphosphate reductase (EC 1.17.4.1). Genes: nrdE2 (CGE01nite_17380, A0A4Y3KKE2), nrdF (CGE01nite_17390, A0A4Y3KNK0)
  a 2'-deoxyribonucleoside 5'-diphosphate + [thioredoxin]-disulfide + H2O = a ribonucleoside 5'-diphosphate + [thioredoxin]-dithiol [RHEA:23252]
